GDP-alpha-D-mannose biosynthesis in Tardibacter chloracetimidivorans

Class: Nucleotide-sugar biosynthesis. Proteins placed by automatic annotation (unreviewed entries).

Other members. Genes: BSL82_19010 (A0A1L4A0X5)
